Organism: Phaeocystidibacter marisrubri. Proteins placed by automatic annotation (unreviewed entries).

Sub-pathway: FAD from FMN
Step 1 of 1: FAD synthase (EC 2.7.7.2); riboflavin kinase (EC 2.7.1.26). Genes: F8C82_10365 (A0A6L3ZE30)
  FMN + ATP + H(+) = FAD + diphosphate [RHEA:17237]
  riboflavin + ATP = FMN + ADP + H(+) [RHEA:14357]

Pathway: FAD biosynthesis (cofactor biosynthesis) in Phaeocystidibacter marisrubri.
